Type II secretion/Type IV pili in Pseudobutyrivibrio xylanivorans MA3014

Genome GCF_008935055.1 (Clostridia); 3 of 27 orthologous groups present.

- GspF, Type II secretion system/type IV pilus membrane platform protein GspF/PulF/PilC (COG1459): FXF36_RS09265 (WP_151623485.1, 350 aa)
- FimV, Type IV pilus assembly protein FimV (COG3170): FXF36_RS10020 (WP_151623710.1, 2258 aa)
- PilT, Type IV pilus retraction ATPase PilT/PilU (COG2805): FXF36_RS09240 (WP_151623480.1, 370 aa)
Not found in this genome: EpsS (COG6003), FimT (COG4970), GspC (COG3031), GspD (COG1450), GspE (COG2804), GspL (COG4972), GspM (COG3166), GspN (COG6001), GspO (COG1989), GspO (COG2165), GspS (COG6002), ComE (COG4796), PulJ (COG4795), PilO (COG3167), PilA (COG4969), PilE (COG4968), PilF (COG3063), PilJ (COG6004), PilV (COG4967), PilW (COG4966), PilX (COG4726), PilY1 (COG3419), PilX2 (COG6006), PilY2 (COG6005)
